Organism: Mus musculus (translated from human by orthology)
Evidence: text mining, prediction, high-throughput screens or automatic expansion of pathway diagrams; not curated as such by hand

Text-mined or predicted regulation:
- Poldip3 (Polymerase delta-interacting protein 3) acts on [this gene product] [Sparser; PMID 16829125, 19245811]
- E2f4 (Transcription factor E2F4) regulates transcription of [this gene product] [HTRIdb, PAZAR, DoRothEA confidence D; PMID 17531812]
- Transcription factors without a cited paper, each regulates transcription of [this gene product]: Cebpa, Ctcf, Egr1, Ets1, Fos, Gata2, Stat1 [PAZAR, DoRothEA confidence D]; Ep300 [ENCODE-distal]; Rad21, Smc3, Usf1, Usf2 [ENCODE-proximal]; Tead2, Zzz3 [ReMap, DoRothEA confidence D]
- Phosphorylation at Ser47 by Poldip3 [Sparser; PMID 16829125, 19245811]; [this gene product] [REACH; PMID 19854136]

Target: Eif3f
Identifier: Q9DCH4
Protein name: Eukaryotic translation initiation factor 3 subunit F